L-methionine biosynthesis via de novo pathway in Helicobacter apodemus

Class: Amino-acid biosynthesis. Proteins placed by automatic annotation (unreviewed entries).

Sub-pathway: L-homoserine from L-aspartate
Step 1 of 3: aspartate kinase (EC 2.7.2.4). Genes: LS72_008525 (A0A4U8UDD5)
  L-aspartate + ATP = 4-phospho-L-aspartate + ADP [RHEA:23776]
Step 2 of 3: aspartate-semialdehyde dehydrogenase (EC 1.2.1.11). Genes: asd (LS72_006075, A0A4U8UF72)
  L-aspartate 4-semialdehyde + phosphate + NADP(+) = 4-phospho-L-aspartate + NADPH + H(+) [RHEA:24284]
Step 3 of 3: homoserine dehydrogenase (EC 1.1.1.3). Genes: LS72_006595 (A0A4U8UGQ7)
  L-homoserine + NADP(+) = L-aspartate 4-semialdehyde + NADPH + H(+) [RHEA:15761]

Sub-pathway: L-methionine from L-homocysteine (MetE route)
Step 1 of 1: 5-methyltetrahydropteroyltriglutamate--homocysteine S-methyltransferase (EC 2.1.1.14). Genes: metE (LS72_006615, A0A4U8UI56)
  5-methyltetrahydropteroyltri-L-glutamate + L-homocysteine = tetrahydropteroyltri-L-glutamate + L-methionine [RHEA:21196]

Sub-pathway: L-methionine from L-homocysteine (MetH route)
Step 1 of 1: methionine synthase (EC 2.1.1.13). Genes: LS72_003110 (A0A4U8UF85)
  (6S)-5-methyl-5,6,7,8-tetrahydrofolate + L-homocysteine = (6S)-5,6,7,8-tetrahydrofolate + L-methionine [RHEA:11172]

Sub-pathway: O-acetyl-L-homoserine from L-homoserine
Step 1 of 1: homoserine O-acetyltransferase (EC 2.3.1.31). Genes: metA (LS72_009210, A0A4U8UCS9)
  L-homoserine + acetyl-CoA = O-acetyl-L-homoserine + CoA [RHEA:13701]
